Biotin metabolism - Sulfurimonas autotrophica
KEGG pathway sua00780
Organism: Sulfurimonas autotrophica (Prokaryotes > Bacteria > Campylobacterota > Sulfurimonas)
The steps and any description are KEGG's general ones. This genome's genes are matched to them by orthology.
Class: Metabolism > Metabolism of cofactors and vitamins

Biotin (vitamin H or vitamin B7) is the essential cofactor of biotin-dependent carboxylases, such as pyruvate carboxylase and acetyl-CoA carboxylase. Mammals cannot synthesize biotin, while in bacteria, fungi, and plants it is synthesized from pimelate thioester through different pathways. In E. coli and many organisms, pimelate thioester is derived from malonyl-ACP. The pathway starts with the methylation to malonyl-ACP methyl ester, followed by the fatty acid chain elongation cycle to form pimeloyl-ACP methyl ester, which is then demethylated to form pimeloyl-ACP. Pimeloyl-ACP is converted to biotin through the final four steps in the biotin bicyclic ring assembly, which are conserved among biotin-producing organisms. In B. subtilis, biotin is derived from pimeloyl-ACP formed by oxidative cleavage of long-chain acyl-ACPs. Some bacteria synthesize biotin from pimeloyl-CoA derived from pimelate. Biotin is covalently attached to biotin-dependent carboxylase by biotin protein ligase, also known as holocarboxylase synthase in mammals, to form an active holocarboxylase. After degradation of the biotinylated carboxylase into biocytin, it is further degraded by biotinidase to release free biotin, which is recycled in holocarboxylase synthesis. Biotin is catabolized by beta-oxidation of the valeric acid side chain or oxidation of sulfur in the heterocyclic ring.

[Biotin biosynthesis, pimeloyl-ACP/CoA => biotin (module M00123, complete in this genome)]
Step 1: Pimeloyl-[acyl-carrier protein] => 8-Amino-7-oxononanoate. Pimeloyl-[acyl-carrier protein] + L-Alanine <=> 8-Amino-7-oxononanoate + Acyl-carrier protein + CO2 (R10124, EC 2.3.1.47). Catalysed by 8-amino-7-oxononanoate synthase: Saut_1882.
Step 2: New starting compound: Pimeloyl-CoA => 8-Amino-7-oxononanoate. Pimeloyl-CoA + L-Alanine <=> 8-Amino-7-oxononanoate + CoA + CO2 (R03210, EC 2.3.1.47). Catalysed by 8-amino-7-oxononanoate synthase: Saut_1882.
Step 3: 8-Amino-7-oxononanoate => 7,8-Diaminononanoate. S-Adenosyl-L-methionine + 8-Amino-7-oxononanoate <=> S-Adenosyl-4-methylthio-2-oxobutanoate + 7,8-Diaminononanoate (R03231, EC 2.6.1.62). Catalysed by adenosylmethionine---8-amino-7-oxononanoate aminotransferase: Saut_1414.
Step 4: 7,8-Diaminononanoate => Dethiobiotin. ATP + 7,8-Diaminononanoate + CO2 <=> ADP + Orthophosphate + Dethiobiotin (R03182, EC 6.3.3.3). Catalysed by dethiobiotin synthetase: Saut_1660.
Step 5: Dethiobiotin => Biotin. Dethiobiotin + Sulfur donor + 2 S-Adenosyl-L-methionine + 2 e- + 2 H+ <=> Biotin + 2 L-Methionine + 2 5'-Deoxyadenosine (R01078, EC 2.8.1.6). Catalysed by biotin synthase: Saut_0124.

[Pimeloyl-ACP biosynthesis, BioC-BioH pathway, malonyl-ACP => pimeloyl-ACP (module M00572, partly present)]
Step 1: Malonyl-[acyl-carrier protein] => Malonyl-[acp] methyl ester. S-Adenosyl-L-methionine + Malonyl-[acyl-carrier protein] <=> S-Adenosyl-L-homocysteine + Malonyl-[acp] methyl ester (R09543, EC 2.1.1.197). Catalysed by malonyl-CoA O-methyltransferase: Saut_2134.
Step 2: Malonyl-[acp] methyl ester => 3-Ketoglutaryl-[acp] methyl ester. Malonyl-[acp] methyl ester + Malonyl-[acyl-carrier protein] <=> 3-Ketoglutaryl-[acp] methyl ester + CO2 + Acyl-carrier protein (R10115, EC 2.3.1.179). Catalysed by 3-oxoacyl-[acyl-carrier-protein] synthase II: Saut_0568.
Step 3: 3-Ketoglutaryl-[acp] methyl ester => 3-Hydroxyglutaryl-[acp] methyl ester. 3-Ketoglutaryl-[acp] methyl ester + NADPH + H+ <=> 3-Hydroxyglutaryl-[acp] methyl ester + NADP+ (R10116, EC 1.1.1.100). Catalysed by 3-oxoacyl-[acyl-carrier protein] reductase: Saut_0566.
Step 4: 3-Hydroxyglutaryl-[acp] methyl ester => Enoylglutaryl-[acp] methyl ester. 3-Hydroxyglutaryl-[acp] methyl ester <=> Enoylglutaryl-[acp] methyl ester + H2O (R10117, EC 4.2.1.59). Catalysed by 3-hydroxyacyl-[acyl-carrier-protein] dehydratase: Saut_1474.
Step 5: Enoylglutaryl-[acp] methyl ester => Glutaryl-[acp] methyl ester. Enoylglutaryl-[acp] methyl ester + NADPH + H+ <=> Glutaryl-[acp] methyl ester + NADP+ (R10118, EC 1.3.1.10). Catalysed by enoyl-[acyl-carrier protein] reductase I: Saut_0534.
Step 6: Glutaryl-[acp] methyl ester => 3-Ketopimeloyl-[acp] methyl ester. Glutaryl-[acp] methyl ester + Malonyl-[acyl-carrier protein] <=> 3-Ketopimeloyl-[acp] methyl ester + CO2 + Acyl-carrier protein (R10119, EC 2.3.1.179). Catalysed by 3-oxoacyl-[acyl-carrier-protein] synthase II: Saut_0568.
Step 7: 3-Ketopimeloyl-[acp] methyl ester => 3-Hydroxypimeloyl-[acp] methyl ester. 3-Ketopimeloyl-[acp] methyl ester + NADPH + H+ <=> 3-Hydroxypimeloyl-[acp] methyl ester + NADP+ (R10120, EC 1.1.1.100). Catalysed by 3-oxoacyl-[acyl-carrier protein] reductase: Saut_0566.
Step 8: 3-Hydroxypimeloyl-[acp] methyl ester => Enoylpimeloyl-[acp] methyl ester. 3-Hydroxypimeloyl-[acp] methyl ester <=> Enoylpimeloyl-[acp] methyl ester + H2O (R10121, EC 4.2.1.59). Catalysed by 3-hydroxyacyl-[acyl-carrier-protein] dehydratase: Saut_1474.
Step 9: Enoylpimeloyl-[acp] methyl ester => Pimeloyl-[acyl-carrier protein] methyl ester. Enoylpimeloyl-[acp] methyl ester + NADPH + H+ <=> Pimeloyl-[acyl-carrier protein] methyl ester + NADP+ (R10122, EC 1.3.1.10). Catalysed by enoyl-[acyl-carrier protein] reductase I: Saut_0534.
Step 10: Pimeloyl-[acyl-carrier protein] methyl ester => Pimeloyl-[acyl-carrier protein]. Reaction R09725. No gene is listed for this step.

[Further reactions]
* 8-Amino-7-(carboxyamino)nonanoate => Dethiobiotin. 8-Amino-7-(carboxyamino)nonanoate + ATP <=> Dethiobiotin + ADP + Orthophosphate (R12934, EC 6.3.3.3). Catalysed by dethiobiotin synthetase: Saut_1660.
* Biotin => Biotinyl-5'-AMP. ATP + Biotin <=> Diphosphate + Biotinyl-5'-AMP (R01074, EC 6.3.4.15). Catalysed by BirA family transcriptional regulator, biotin operon repressor / biotin---[acetyl-CoA-carboxylase] ligase: Saut_0768.
* Biotinyl-5'-AMP => Holo-[carboxylase]. Biotinyl-5'-AMP + Apo-[carboxylase] <=> AMP + Holo-[carboxylase] (R05145, EC 6.3.4.15). Catalysed by BirA family transcriptional regulator, biotin operon repressor / biotin---[acetyl-CoA-carboxylase] ligase: Saut_0768.

[Compounds on the reference map, across all species]
L-Lysine; Urea; Biotin; 7,8-Diaminononanoate; Pimeloyl-CoA; 8-Amino-7-oxononanoate; Malonyl-[acyl-carrier protein]; Biotinyl-CoA; Dethiobiotin; Pimelate; Biocytin; Biotinyl-5'-AMP; Holo-[carboxylase]; Malonyl-[acp] methyl ester; Pimeloyl-[acyl-carrier protein]; Pimeloyl-[acyl-carrier protein] methyl ester; 3-Ketoglutaryl-[acp] methyl ester; 3-Hydroxyglutaryl-[acp] methyl ester; Enoylglutaryl-[acp] methyl ester; Glutaryl-[acp] methyl ester; 3-Ketopimeloyl-[acp] methyl ester; 3-Hydroxypimeloyl-[acp] methyl ester; Enoylpimeloyl-[acp] methyl ester; Bisnorbiotin; Tetranorbiotin; Biotin sulfoxide; Biotin sulfone; Long-chain acyl-[acyl-carrier protein]; 8-Amino-7-(carboxyamino)nonanoate

[Modules complete in this genome]
* Biotin biosynthesis, pimeloyl-ACP/CoA => biotin (M00123)

[Related pathways]
* Fatty acid biosynthesis; Lysine degradation
